Pathway: D-Amino acid metabolism - Sulfurospirillum multivorans
KEGG pathway smul00470
Organism: Sulfurospirillum multivorans (Prokaryotes > Bacteria > Campylobacterota > Sulfurospirillum)
Derived from the reference map by orthology, which does not show that the pathway is active here.
Class: Metabolism > Metabolism of other amino acids

Reactions
- D-Ornithine <=> 5-Amino-2-oxopentanoic acid. D-Ornithine + 2-Oxo acid <=> 5-Amino-2-oxopentanoic acid + D-Amino acid (R02459, EC 2.6.1.21). Catalysed by D-alanine transaminase: dat (SMUL_1272).
- D-Arginine <=> 5-Guanidino-2-oxopentanoate. D-Arginine + 2-Oxo acid <=> 5-Guanidino-2-oxopentanoate + D-Amino acid (R02924, EC 2.6.1.21). Catalysed by D-alanine transaminase: dat.
- L-Alanine <=> D-Alanine (R00401, EC 5.1.1.1). Catalysed by alanine racemase: alr (SMUL_0524).
- D-Alanine <=> Pyruvate. D-Alanine + 2-Oxoglutarate <=> Pyruvate + D-Glutamate (R01148, EC 2.6.1.21). Catalysed by D-alanine transaminase: dat.
- D-Alanine => D-Alanyl-D-alanine. ATP + 2 D-Alanine <=> ADP + Orthophosphate + D-Alanyl-D-alanine (R01150, EC 6.3.2.4). Catalysed by D-alanine-D-alanine ligase: ddl (SMUL_1478).
- D-Alanine <=> Pyruvate. D-Amino acid + Pyruvate <=> 2-Oxo acid + D-Alanine (R01344, EC 2.6.1.21). Catalysed by D-alanine transaminase: dat.
- L-Aspartate <=> D-Aspartate (R00491, EC 5.1.1.13). Catalysed by aspartate racemase: SMUL_0108.
- D-Glutamine => D-Glutamate. D-Glutamine + H2O <=> D-Glutamate + Ammonia (R01579, EC 3.5.1.2). Catalysed by glutaminase: glsA (SMUL_1705); phosphoribosylformylglycinamidine synthase subunit PurQ / glutaminase: purQ (SMUL_2011).
- D-Glutamate => UDP-N-acetylmuramoyl-L-alanyl-D-glutamate. ATP + UDP-N-acetylmuramoyl-L-alanine + D-Glutamate <=> ADP + Orthophosphate + UDP-N-acetylmuramoyl-L-alanyl-D-glutamate (R02783, EC 6.3.2.9). Catalysed by UDP-N-acetylmuramoylalanine--D-glutamate ligase: SMUL_2531.
- D-Phenylalanine <=> Phenylpyruvate. D-Phenylalanine + 2-Oxoglutarate <=> Phenylpyruvate + D-Glutamate (R01582, EC 2.6.1.21). Catalysed by D-alanine transaminase: dat.
- LL-2,6-Diaminoheptanedioate <=> meso-2,6-Diaminoheptanedioate (R02735, EC 5.1.1.7). Catalysed by diaminopimelate epimerase: dapF (SMUL_0126).
- meso-2,6-Diaminoheptanedioate => L-Lysine. meso-2,6-Diaminoheptanedioate <=> L-Lysine + CO2 (R00451, EC 4.1.1.20). Catalysed by diaminopimelate decarboxylase: lysA (SMUL_0293).
- D-Lysine => 6-Amino-2-oxohexanoate. D-Lysine + 2-Oxo acid <=> 6-Amino-2-oxohexanoate + D-Amino acid (R02851, EC 2.6.1.21). Catalysed by D-alanine transaminase: dat.
